Heme O biosynthesis in Streptomyces luteogriseus

Class: Porphyrin-containing compound metabolism. Proteins placed by automatic annotation (unreviewed entries).

Sub-pathway: heme O from protoheme
Step 1 of 1: heme o synthase (EC 2.5.1.141). Genes: ctaB (BJ965_005912, A0A7W7GLK1)
  heme b + (2E,6E)-farnesyl diphosphate + H2O = Fe(II)-heme o + diphosphate [RHEA:28070]
